A KEGG organism pathway
Organism: Streptococcus oriscaviae (Prokaryotes > Bacteria > Bacilli > Streptococcus)
Derived from the reference map by orthology, which does not show that the pathway is active here.

[Reactions]
  2-Oxo-3-hydroxy-4-phosphobutanoate <=> O-Phospho-4-hydroxy-L-threonine. O-Phospho-4-hydroxy-L-threonine + 2-Oxoglutarate <=> 2-Oxo-3-hydroxy-4-phosphobutanoate + L-Glutamate (R05085, EC 2.6.1.52). Catalysed by phosphoserine aminotransferase: serC (INT76_02945).
  O-Phospho-4-hydroxy-L-threonine => 4-Hydroxy-L-threonine. O-Phospho-4-hydroxy-L-threonine + H2O <=> 4-Hydroxy-L-threonine + Orthophosphate (R05086, EC 4.2.3.1). Catalysed by threonine synthase: INT76_09225.
  Pyridoxal => Pyridoxal phosphate. ATP + Pyridoxal <=> ADP + Pyridoxal phosphate (R00174, EC 2.7.1.35). Catalysed by pyridoxine kinase: INT76_05215.
  Pyridoxine => Pyridoxine phosphate. ATP + Pyridoxine <=> ADP + Pyridoxine phosphate (R01909, EC 2.7.1.35). Catalysed by pyridoxine kinase: INT76_05215.
  Pyridoxamine => Pyridoxamine phosphate. ATP + Pyridoxamine <=> ADP + Pyridoxamine phosphate (R02493, EC 2.7.1.35). Catalysed by pyridoxine kinase: INT76_05215.

Name of this pathway: Vitamin B6 metabolism - Streptococcus oriscaviae
KEGG pathway sos00750
Class: Metabolism > Metabolism of cofactors and vitamins
